Organism: Mus musculus (translated from human by orthology)
Evidence: text mining, prediction, high-throughput screens or automatic expansion of pathway diagrams; not curated as such by hand

Text-mined or predicted regulation:
- Transcription factors without a cited paper, each regulates transcription of [this gene product]: Atf3 [ENCODE-proximal]; E2f4 [ARACNe-GTEx, HOCOMOCO, PAZAR, DoRothEA confidence B]; Egr1 [JASPAR, PAZAR, DoRothEA confidence C]; Esr1 [HOCOMOCO, PAZAR, DoRothEA confidence C]; Ets1, Fos, Mitf, Sox2, Tfap2c [PAZAR, DoRothEA confidence D]; Thap1 [HOCOMOCO, ReMap, DoRothEA confidence C]

Target: Faap100
Identifier: A2ACJ2
Protein name: Fanconi anemia core complex-associated protein 100